Carbohydrate-active enzymes of one genome, by CAZy family (locus or protein name [GenBank protein]).
Glycoside Hydrolases (GH) in 44 proteins; GlycosylTransferases (GT) in 35 proteins; Carbohydrate Esterases (CE) in 3 proteins; Carbohydrate-Binding Modules (CBM) in 8 proteins

GH1 (3): AT03_19855 [AIU74429.1]; AT03_19140 [AIU74302.1]; AT03_01920 [AIU71270.1]
GH2 (1): AT03_07155 (LacZ) [AIU72191.1]
GH3 (2): AT03_10195 [AIU72716.1]; AT03_14635 [AIU73501.1]
GH4 (3): AT03_20490 [AIU74547.1]; AT03_21385 [AIU74707.1]; AT03_17015 [AIU73926.1]
GH8 (2): AT03_04580 [AIU71744.1]; AT03_21190 [AIU75001.1]
GH13 (2): AT03_08830 [AIU72485.1]; AT03_19580 [AIU74376.1]
GH19 (1): AT03_15300 [AIU73622.1]
GH20 (1): AT03_06705 [AIU72112.1]
GH23 (6): AT03_18720 [AIU74228.1]; AT03_06300 [AIU72042.1]; AT03_10385 [AIU72748.1]; AT03_10490 [AIU72765.1]; AT03_17300 [AIU73976.1]; AT03_02750 (MltC) [AIU74761.1]
GH23+CBM50+CBM50 (1): AT03_05190 (MltD) [AIU71838.1]
GH24 (2): AT03_13325 [AIU73278.1]; AT03_17940 [AIU74091.1]
GH31 (2): AT03_21430 [AIU74714.1]; AT03_14620 [AIU73499.1]
GH32 (1): AT03_09515 [AIU72598.1]
GH43 (1): AT03_18090 [AIU74116.1]
GH73 (2): AT03_13585 (FlgJ) [AIU73324.1]; AT03_17065 [AIU73934.1]
GH77 (1): AT03_20740 (MalQ) [AIU74995.1]
GH88 (1): AT03_08600 [AIU72444.1]
GH102 (1): AT03_17565 (MltA) [AIU74024.1]
GH103 (1): AT03_04815 [AIU71785.1]
GH104 (2): AT03_01045 [AIU71125.1]; AT03_11650 [AIU72973.1]
GH105 (1): AT03_16405 [AIU73815.1]
GH154 (1): AT03_08610 [AIU72446.1]
GH186 (1): AT03_07410 (MdoG) [AIU74806.1]
GHnc (1): AT03_12935 [AIU73206.1]
GT2 (8): AT03_07250 [AIU72210.1]; AT03_07415 [AIU72229.1]; AT03_13165 [AIU73249.1]; AT03_13940 [AIU73379.1]; AT03_21200 (BcsA) [AIU74673.1]; AT03_10620 [AIU74857.1]; AT03_13920 [AIU74897.1]; AT03_00195 [AIU70976.1]
GT4 (1): AT03_01225 [AIU71155.1]
GT5 (1): AT03_20760 (GlgA) [AIU74593.1]
GT8 (1): AT03_01235 [AIU71157.1]
GT9 (4): AT03_01220 [AIU71154.1]; AT03_01250 [AIU71159.1]; AT03_01260 [AIU71161.1]; AT03_01265 [AIU71162.1]
GT19 (1): AT03_17405 (LpxB) [AIU73995.1]
GT26 (1): AT03_01750 [AIU71244.1]
GT28 (1): AT03_18190 (MurG) [AIU74132.1]
GT30 (1): AT03_01215 [AIU71153.1]
GT35 (2): AT03_20735 [AIU74589.1]; AT03_20765 [AIU74594.1]
GT51 (4): AT03_17705 (MrcB) [AIU74046.1]; AT03_18795 (MtgA) [AIU74239.1]; AT03_20600 (MrcA) [AIU74564.1]; AT03_05375 [AIU71873.1]
GT56 (1): AT03_01740 [AIU71242.1]
GT73 (1): AT03_01245 [AIU71158.1]
GT83 (1): AT03_10635 (ArnT) [AIU72789.1]
GT119 (2): AT03_18195 [AIU74964.1]; AT03_06515 [AIU72081.1]
GT120 (1): AT03_01745 [AIU71243.1]
GT121 (1): AT03_01255 [AIU71160.1]
GT135 (1): AT03_13935 [AIU73378.1]
GTnc+GT25 (1): AT03_00210 [AIU74723.1]
CE4+GH153 (1): AT03_07255 [AIU72211.1]
CE9 (1): AT03_06675 (NagA) [AIU72106.1]
CE11 (1): AT03_18160 (LpxC) [AIU74128.1]
CBM34+GH13 (1): AT03_16785 [AIU73885.1]
CBM48+GH13 (2): AT03_20745 [AIU74590.1]; AT03_20750 [AIU74591.1]
CBM50 (3): AT03_09800 [AIU72646.1]; AT03_11560 [AIU72957.1]; AT03_04790 [AIU74775.1]
CBM50+CBM50 (1): AT03_03175 [AIU71487.1]

This is Hafnia alvei FB1.